Pathway: Folate biosynthesis - Kitasatospora albolonga
KEGG pathway kab00790
Organism: Kitasatospora albolonga (Prokaryotes > Bacteria > Actinomycetota > Kitasatospora)
The steps and any description are KEGG's general ones. This genome's genes are matched to them by orthology.
Class: Metabolism > Metabolism of cofactors and vitamins

## Tetrahydrofolate biosynthesis, GTP => THF (module M00126, partly present)
1) GTP => Formamidopyrimidine nucleoside triphosphate. GTP + H2O <=> Formamidopyrimidine nucleoside triphosphate (R00428, EC 3.5.4.16). Catalysed by GTP cyclohydrolase IA: B7C62_14545.
2) Formamidopyrimidine nucleoside triphosphate => 2,5-Diaminopyrimidine nucleoside triphosphate. Formamidopyrimidine nucleoside triphosphate + H2O <=> 2,5-Diaminopyrimidine nucleoside triphosphate + Formate (R05046, EC 3.5.4.16). Catalysed by GTP cyclohydrolase IA: B7C62_14545.
3) 2,5-Diaminopyrimidine nucleoside triphosphate <=> 2,5-Diamino-6-(5'-triphosphoryl-3',4'-trihydroxy-2'-oxopentyl)-amino-4-oxopyrimidine (R05048, EC 3.5.4.16). Catalysed by GTP cyclohydrolase IA: B7C62_14545.
4) 2,5-Diamino-6-(5'-triphosphoryl-3',4'-trihydroxy-2'-oxopentyl)-amino-4-oxopyrimidine => 7,8-Dihydroneopterin 3'-triphosphate. 7,8-Dihydroneopterin 3'-triphosphate + H2O <=> 2,5-Diamino-6-(5'-triphosphoryl-3',4'-trihydroxy-2'-oxopentyl)-amino-4-oxopyrimidine (R04639, EC 3.5.4.16). Catalysed by GTP cyclohydrolase IA: B7C62_14545.
5) 7,8-Dihydroneopterin 3'-triphosphate => Dihydroneopterin phosphate. Reaction R04638. No gene is listed for this step.
6) Dihydroneopterin phosphate => 7,8-Dihydroneopterin. Reaction R04621. No gene is listed for this step.
- Alternative to steps 5-6: 7,8-Dihydroneopterin 3'-triphosphate => 7,8-Dihydroneopterin. 7,8-Dihydroneopterin 3'-triphosphate + 3 H2O <=> 7,8-Dihydroneopterin + 3 Orthophosphate (R04620, EC 3.1.3.1). Catalysed by alkaline phosphatase D: B7C62_02995, B7C62_07115, B7C62_08190.
7) 7,8-Dihydroneopterin => 6-(Hydroxymethyl)-7,8-dihydropterin. 7,8-Dihydroneopterin <=> Glycolaldehyde + 6-(Hydroxymethyl)-7,8-dihydropterin (R03504, EC 4.1.2.25). Catalysed by 7,8-dihydroneopterin aldolase/epimerase/oxygenase: B7C62_14530.
8) 6-(Hydroxymethyl)-7,8-dihydropterin => 6-Hydroxymethyl-7,8-dihydropterin diphosphate. ATP + 6-(Hydroxymethyl)-7,8-dihydropterin <=> AMP + 6-Hydroxymethyl-7,8-dihydropterin diphosphate (R03503, EC 2.7.6.3). Catalysed by 2-amino-4-hydroxy-6-hydroxymethyldihydropteridine diphosphokinase: B7C62_14535.
9) From the product of step 7: 6-(Hydroxymethyl)-7,8-dihydropterin => Dihydropteroate. 6-(Hydroxymethyl)-7,8-dihydropterin + 4-Aminobenzoate <=> Dihydropteroate + H2O (R03066, EC 2.5.1.15). Catalysed by dihydropteroate synthase: B7C62_14515.
10) From the product of step 8: 6-Hydroxymethyl-7,8-dihydropterin diphosphate => Dihydropteroate. 6-Hydroxymethyl-7,8-dihydropterin diphosphate + 4-Aminobenzoate <=> Diphosphate + Dihydropteroate (R03067, EC 2.5.1.15). Catalysed by dihydropteroate synthase: B7C62_14515.
11) Dihydropteroate => Dihydrofolate. ATP + Dihydropteroate + L-Glutamate <=> ADP + Orthophosphate + Dihydrofolate (R02237, EC 6.3.2.12, 6.3.2.17). Catalysed by dihydrofolate synthase / folylpolyglutamate synthase: B7C62_09720.
12) Dihydrofolate <=> Tetrahydrofolate. Reaction R00936 or R00939. No gene is listed for this step.

## Molybdenum cofactor biosynthesis, GTP => molybdenum cofactor (module M00880, partly present)
1) GTP => (8S)-3',8-Cyclo-7,8-dihydroguanosine 5'-triphosphate. GTP + S-Adenosyl-L-methionine + Reduced acceptor <=> (8S)-3',8-Cyclo-7,8-dihydroguanosine 5'-triphosphate + 5'-Deoxyadenosine + L-Methionine + Acceptor (R09394, EC 4.1.99.22). Catalysed by GTP 3',8-cyclase: B7C62_05935.
2) (8S)-3',8-Cyclo-7,8-dihydroguanosine 5'-triphosphate => Precursor Z. (8S)-3',8-Cyclo-7,8-dihydroguanosine 5'-triphosphate + H2O <=> Precursor Z + Diphosphate (R11372, EC 4.6.1.17). Catalysed by cyclic pyranopterin monophosphate synthase: B7C62_13150.
3) Precursor Z => Molybdopterin. Precursor Z + 2 Thiocarboxy-[sulfur-carrier protein] <=> Molybdopterin + 2 Sulfur-carrier protein (R09395, EC 2.8.1.12). Catalysed by molybdopterin synthase catalytic subunit: B7C62_24825.
4) Molybdopterin => Adenylated molybdopterin. Reaction R09726. No gene is listed for this step.
5) Adenylated molybdopterin => Molybdoenzyme molybdenum cofactor. Adenylated molybdopterin + Molybdate <=> Molybdoenzyme molybdenum cofactor + AMP + H2O (R09735, EC 2.10.1.1). Catalysed by molybdopterin molybdotransferase: B7C62_13155, B7C62_16645.

## Further reactions
- GTP => 2,5-Diamino-6-(5-phospho-D-ribosylamino)pyrimidin-4(3H)-one. GTP + 4 H2O <=> Formate + 2,5-Diamino-6-(5-phospho-D-ribosylamino)pyrimidin-4(3H)-one + 2 Orthophosphate (R00425, EC 3.5.4.25). Catalysed by 3,4-dihydroxy 2-butanone 4-phosphate synthase / GTP cyclohydrolase II: B7C62_03760.
- 7,8-Dihydroneopterin => 7,8-Dihydroxanthopterin. 7,8-Dihydroneopterin + Oxygen <=> 7,8-Dihydroxanthopterin + Formate + Glycolaldehyde (R11037, EC 1.13.11.81). Catalysed by 7,8-dihydroneopterin aldolase/epimerase/oxygenase: B7C62_14530.
- 7,8-Dihydroneopterin <=> 7,8-Dihydromonapterin (R11073, EC 5.1.99.8). Catalysed by 7,8-dihydroneopterin aldolase/epimerase/oxygenase: B7C62_14530.
- Tetrahydrofolate <=> THF-L-glutamate. ATP + Tetrahydrofolate + L-Glutamate <=> ADP + Orthophosphate + THF-L-glutamate (R00942, EC 6.3.2.17). Catalysed by dihydrofolate synthase / folylpolyglutamate synthase: B7C62_09720.
- 4a-Hydroxytetrahydrobiopterin => Dihydrobiopterin. 4a-Hydroxytetrahydrobiopterin <=> Dihydrobiopterin + H2O (R04734, EC 4.2.1.96). Catalysed by 4a-hydroxytetrahydrobiopterin dehydratase: B7C62_20630, B7C62_31840.
- Chorismate => 4-Amino-4-deoxychorismate. Chorismate + L-Glutamine <=> 4-Amino-4-deoxychorismate + L-Glutamate (R01716, EC 2.6.1.85). Catalysed by para-aminobenzoate synthetase component II: B7C62_16800; para-aminobenzoate synthetase component I: B7C62_04275.
- THF-polyglutamate <=> THF-polyglutamate. ATP + THF-polyglutamate(n) + L-Glutamate <=> ADP + Orthophosphate + THF-polyglutamate(n+1) (R04241, EC 6.3.2.17). Catalysed by dihydrofolate synthase / folylpolyglutamate synthase: B7C62_09720.

## Other genes on the map
- [EC:3.1.3.1]
